Predicted complex HNRNPM-MYEF2
Organism: Homo sapiens
Complex Portal accession: CPX-19820

Components:
HNRNPM (Heterogeneous nuclear ribonucleoprotein M, UniProt P52272)
MYEF2 (Myelin expression factor 2, UniProt Q9P2K5)

hu.MAP: huMAP3_01246.1
Evidence: machine learning method evidence used in automatic assertion (ECO:0008004)